One subsystem of Path2Models BMID000000141973, a genome-scale metabolic model of Rickettsia parkeri (strain Portsmouth): 2 reactions and 1 gene.
The model assigns no subsystems; reactions are grouped by the KEGG pathway of their KEGG reaction, so a group may be only a fragment of its pathway. Arrows are two-way because the pipeline did not curate directions.

1. L-tyrosine:2-oxoglutarate aminotransferase, EC 2.6.1.1, 2.6.1.5, 2.6.1.57, 2.6.1.9
   2-oxoglutarate + L-tyrosine zwitterion <-> 3-(4-hydroxyphenyl)pyruvate + L-glutamate  (intracellular)
   Genes: MC1_00690
   KEGG R00734

2. L-Tyrosine:oxygen oxidoreductase (deaminating), EC 1.4.3.2
   H(+) + H2O + dioxygen + L-tyrosine zwitterion <-> H(+) + NH4(+) + 3-(4-hydroxyphenyl)pyruvate + hydrogen peroxide  (intracellular)
   Genes: MC1_00690
   KEGG R00729

Subsystem: Isoquinoline alkaloid biosynthesis